PpGpp biosynthesis in Klebsiella pneumoniae subsp. ozaenae

Class: Purine metabolism. Proteins placed by automatic annotation (unreviewed entries).

Sub-pathway: ppGpp from GDP
Step 1 of 1: guanosine-3',5'-bis(diphosphate) 3'-diphosphatase (EC 3.1.7.2). Genes: spoT (NCTC5050_03183, A0A378AUD1)
  guanosine 3',5'-bis(diphosphate) + H2O = GDP + diphosphate + H(+) [RHEA:14253]

Sub-pathway: ppGpp from GTP
Step 2 of 2: guanosine-5'-triphosphate,3'-diphosphate diphosphatase (EC 3.6.1.40). Genes: gppA (NCTC5050_02925, A0A378ARC7)
  guanosine 3'-diphosphate 5'-triphosphate + H2O = guanosine 3',5'-bis(diphosphate) + phosphate + H(+) [RHEA:13073]
